Organism: Rhodococcus pyridinivorans. Proteins placed by automatic annotation (unreviewed entries).

Sub-pathway: L-glutamate 5-semialdehyde from L-glutamate
Step 1 of 2: glutamate 5-kinase (EC 2.7.2.11). Genes: proB (INP59_08965, A0A7T7LKF9)
  L-glutamate + ATP = L-glutamyl 5-phosphate + ADP [RHEA:14877]
Step 2 of 2: glutamate-5-semialdehyde dehydrogenase (EC 1.2.1.41). Genes: proA (INP59_15115, A0A7M2XJX4)
  L-glutamate 5-semialdehyde + phosphate + NADP(+) = L-glutamyl 5-phosphate + NADPH + H(+) [RHEA:19541]

Sub-pathway: L-proline from L-glutamate 5-semialdehyde
Step 1 of 1: pyrroline-5-carboxylate reductase (EC 1.5.1.2). Genes: proC (INP59_18265, A0A495NJG2)
  L-proline + NADP(+) = (S)-1-pyrroline-5-carboxylate + NADPH + 2 H(+) [RHEA:14109]
  L-proline + NAD(+) = (S)-1-pyrroline-5-carboxylate + NADH + 2 H(+) [RHEA:14105]

Pathway: L-proline biosynthesis (amino-acid biosynthesis) in Rhodococcus pyridinivorans.
